EMBL GEMs Hydrocarboniphaga daqingensis CGMCC 1 7049: Membrane Metabolism
Organism: Hydrocarboniphaga daqingensis CGMCC 1 7049
11 reactions and 1 gene.
The model file names no subsystems; reactions are grouped by the subsystem or pathway that their identifiers have in BiGG, VMH, KEGG or MetaCyc, so a group may be only a fragment of its pathway.

- 3 H+ + (S)-Methylmalonyl-CoA + 2 Nicotinamide adenine dinucleotide phosphate - reduced + Arachidic acid => CO2 + Coenzyme A + H2O + 2 Nicotinamide adenine dinucleotide phosphate + Methyl behenic acid in the cytosol. FASm220, encoded by WP_084083040.1.
- 3 H+ + (S)-Methylmalonyl-CoA + 2 Nicotinamide adenine dinucleotide phosphate - reduced + Methyl behenic acid => CO2 + Coenzyme A + H2O + 2 Nicotinamide adenine dinucleotide phosphate + Dimethyl lignoceric acid in the cytosol. FASm240, encoded by WP_084083040.1.
- 3 H+ + (S)-Methylmalonyl-CoA + 2 Nicotinamide adenine dinucleotide phosphate - reduced + Dimethyl lignoceric acid => CO2 + Coenzyme A + H2O + 2 Nicotinamide adenine dinucleotide phosphate + Tri-methyl hexacosanoate in the cytosol. FASm260, encoded by WP_084083040.1.
- 3 H+ + (S)-Methylmalonyl-CoA + 2 Nicotinamide adenine dinucleotide phosphate - reduced + Tri-methyl hexacosanoate => CO2 + Coenzyme A + H2O + 2 Nicotinamide adenine dinucleotide phosphate + Tetra-methyl octacosanoate in the cytosol. FASm280, encoded by WP_084083040.1.
- 2 H+ + 2 Tetra-methyl octacosanoate + Phthiocerol A => 2 H2O + Phthiocerol dimycocerosate A (Mtb) in the cytosol. PDIMAS, no gene assigned.
- 5 L Glutamyl L alanine => L-Alanine + 5-Oxoproline in the cytosol. GGLUCT2, no gene assigned.
- Acyl carrier protein + Arachidyl coenzyme A <=> Coenzyme A + Eicosanoyl-ACP (n-C20:0) in the cytosol. ARACHTA, no gene assigned.
- 14 H+ + 2 Malonyl-CoA + 2 (S)-Methylmalonyl-CoA + 10 Nicotinamide adenine dinucleotide phosphate - reduced + Eicosanoyl-ACP (n-C20:0) => 2 CO2 + 4 Coenzyme A + 5 H2O + 10 Nicotinamide adenine dinucleotide phosphate + Phthiocerol precursor bound ACP in the cytosol. PREPTHS, no gene assigned.
- H2O + Phthiocerol precursor bound ACP => Acyl carrier protein + H+ + Phthiocerol precursor in the cytosol. PREPHACPH, no gene assigned.
- H+ + Phthiocerol precursor => CO2 + Phthiodolone in the cytosol. PHTHDLS, no gene assigned.
- S-Adenosyl-L-methionine + Nicotinamide adenine dinucleotide phosphate - reduced + Phthiodolone => S-Adenosyl-L-homocysteine + Nicotinamide adenine dinucleotide phosphate + Phthiocerol A in the cytosol. PHTHS, no gene assigned.